TCA cycle in Streptococcus pneumoniae TIGR4 ATCC BAA-334

Genome GCF_000006885.1 (Bacilli); 1 of 16 orthologous groups present.

- Mdh, Malate dehydrogenase (COG0039; EC 1.1.1.37): SP_RS05980 (WP_000204727.1, 328 aa)
  (S)-malate + NAD(+) = oxaloacetate + NADH + H(+)
Not found in this genome: GltA (COG0372), AcnA (COG1048), AcnB (COG1049), Icd (COG0538), IcdM (COG2838), LeuB (COG0473), SucA (COG0567), SucD (COG0074), SucC (COG0045), SdhA (COG1053), SdhB/FrdB (COG0479), TtdA (COG1951), FumA (COG1838), FumC (COG0114), AllD (COG2055)
